Iron-sulfur cluster biosynthesis in Neisseria dentiae

Class: Cofactor biosynthesis. Proteins placed by automatic annotation (unreviewed entries).

Member: cysteine desulfurase (EC 2.8.1.7). Genes: iscS (BWD09_08670, A0A1X3D6H1)
  (sulfur carrier)-H + L-cysteine = (sulfur carrier)-SH + L-alanine [RHEA:43892]
